# D-Amino acid metabolism - Salmo salar (Atlantic salmon)
KEGG pathway sasa00470
Organism: Salmo salar (Atlantic salmon) (Eukaryotes > Animals > Fishes > other Teleostei)
Genes are placed on KEGG's reference pathway by orthology. The organism may not use every step.
Class: Metabolism > Metabolism of other amino acids

## Reactions
  cis-4-Hydroxy-D-proline => 1-Pyrroline-4-hydroxy-2-carboxylate. cis-4-Hydroxy-D-proline + Oxygen <=> 1-Pyrroline-4-hydroxy-2-carboxylate + Hydrogen peroxide (R04221, EC 1.4.3.3). Catalysed by D-amino-acid oxidase: dao (100306742).
  D-Ornithine => 5-Amino-2-oxopentanoic acid. D-Ornithine + H2O + Oxygen <=> 5-Amino-2-oxopentanoic acid + Ammonia + Hydrogen peroxide (R02457, EC 1.4.3.3). Catalysed by D-amino-acid oxidase: dao.
  D-Arginine => 5-Guanidino-2-oxopentanoate. D-Arginine + H2O + Oxygen <=> 5-Guanidino-2-oxopentanoate + Ammonia + Hydrogen peroxide (R02923, EC 1.4.3.3). Catalysed by D-amino-acid oxidase: dao.
  D-Aspartate => Oxaloacetate. D-Aspartate + H2O + Oxygen <=> Oxaloacetate + Ammonia + Hydrogen peroxide (R00359, EC 1.4.3.1). Catalysed by D-aspartate oxidase: ddo (106611320).
  D-Glutamine => D-Glutamate. D-Glutamine + H2O <=> D-Glutamate + Ammonia (R01579, EC 3.5.1.2). Catalysed by glutaminase: glsl (106561284), 106566158, 106566711, gls2a (106571948), 106574285, 106575215, 106583705, 106586143.
  D-Glutamate => 5-Oxo-D-proline. D-Glutamate <=> 5-Oxo-D-proline + H2O (R01583, EC 4.2.1.48). Catalysed by D-glutamate cyclase: dglucy (106611165).
  D-Serine <=> Pyruvate. D-Serine <=> Pyruvate + Ammonia (R00221, EC 4.3.1.18). Catalysed by D-serine ammonia-lyase: zgc:162816 (106569720).
  D-Proline => 1-Pyrroline-2-carboxylate. D-Proline + Oxygen <=> 1-Pyrroline-2-carboxylate + Hydrogen peroxide (R02894, EC 1.4.3.3). Catalysed by D-amino-acid oxidase: dao.
